Alginate biosynthesis in Sporobacter termitidis DSM 10068

Class: Glycan biosynthesis. Proteins placed by automatic annotation (unreviewed entries).

Other members. Genes: SAMN02745823_03419 (A0A1M5Z9U4)
